Oxidative phosphorylation - Acidiphilium multivorum
KEGG pathway amv00190
Organism: Acidiphilium multivorum (Prokaryotes > Bacteria > Alphaproteobacteria > Acidiphilium)
Projected from a reference pathway through KEGG orthologs, so not all of it need apply to this organism.
Only part of this genome's gene assignments is listed here.
Class: Metabolism > Energy metabolism

Reactions
Succinate + Quinone => Fumarate + Hydroquinone. Quinone + Succinate <=> Hydroquinone + Fumarate (R02164, EC 1.3.5.1). Catalysed by succinate dehydrogenase flavoprotein subunit: sdhA (ACMV_21220); succinate dehydrogenase iron-sulfur subunit: sdhB (ACMV_21230); succinate dehydrogenase cytochrome b subunit: sdhC (ACMV_21200); succinate dehydrogenase membrane anchor subunit: sdhD (ACMV_21210).
Ubiquinone + NADH + H+ => Ubiquinol + NAD+. Ubiquinone + NADH + H+ + 4 H+ <=> Ubiquinol + NAD+ + 4 H+ (R11945, EC 7.1.1.2). Catalysed by NADH-quinone oxidoreductase subunit A: nuoA (ACMV_07750), nuoA (ACMV_09660); NADH-quinone oxidoreductase subunit B: nuoB (ACMV_07760), nuoB (ACMV_09650); NADH-quinone oxidoreductase subunit C: nuoC (ACMV_09640); NADH-quinone oxidoreductase subunit D: nuoD (ACMV_09630); NADH-quinone oxidoreductase subunit E: nuoE (ACMV_07780), nuoE (ACMV_09620); NADH-quinone oxidoreductase subunit F: nuoF (ACMV_07790), nuoF (ACMV_09610); NADH-quinone oxidoreductase subunit G: nuoG (ACMV_07800), nuoG (ACMV_09600); NADH-quinone oxidoreductase subunit H: nuoH (ACMV_07810), nuoH (ACMV_09590); NADH-quinone oxidoreductase subunit I: nuoI (ACMV_07820), nuoI (ACMV_09580); NADH-quinone oxidoreductase subunit J: nuoJ (ACMV_07830), nuoJ (ACMV_09570); NADH-quinone oxidoreductase subunit K: nuoK (ACMV_07840), nuoK (ACMV_09560); NADH-quinone oxidoreductase subunit L: nuoL (ACMV_07850), nuoL (ACMV_09550); NADH-quinone oxidoreductase subunit M: nuoM (ACMV_07860), nuoM (ACMV_09540); NADH-quinone oxidoreductase subunit N: nuoN (ACMV_07870), nuoN (ACMV_09530); NADH-quinone oxidoreductase subunit C/D: nuoCD (ACMV_07770).

Other genes on the map
petB (ACMV_32880): ubiquinol-cytochrome c reductase cytochrome b subunit [K00412]
petC (ACMV_32890): ubiquinol-cytochrome c reductase cytochrome c1 subunit [K00413]
cydA (ACMV_16790): cytochrome bd ubiquinol oxidase subunit I [K00425; EC 7.1.1.7]
ACMV_22850: putative cytochrome oxidase subunit I [K00425; EC 7.1.1.7]
ACMV_22840: putative cytochrome oxidase subunit II [K00426; EC 7.1.1.7]
ppk (ACMV_28570): polyphosphate kinase [K00937; EC 2.7.4.1]
ppa (ACMV_28080): inorganic pyrophosphatase [K01507; EC 3.6.1.1]
atpB (ACMV_04920): F-type H+-transporting ATPase subunit a [K02108]
atpF (ACMV_04890): F-type H+-transporting ATPase subunit b [K02109]
atpX (ACMV_04900): F-type H+-transporting ATPase subunit b [K02109]
atpA (ACMV_17230): F-type H+/Na+-transporting ATPase subunit alpha [K02111; EC 7.1.2.2, 7.2.2.1]
atpD (ACMV_17250): F-type H+/Na+-transporting ATPase subunit beta [K02112; EC 7.1.2.2, 7.2.2.1]
atpH (ACMV_17220): F-type H+-transporting ATPase subunit delta [K02113]
atpC (ACMV_17260): F-type H+-transporting ATPase subunit epsilon [K02114]
atpG (ACMV_17240): F-type H+-transporting ATPase subunit gamma [K02115]
ctaB (ACMV_24130): heme o synthase [K02257; EC 2.5.1.141]
ctaA (ACMV_12650): heme a synthase [K02259; EC 1.17.99.9]
ctaA (ACMV_12660): heme a synthase [K02259; EC 1.17.99.9]
ACMV_26310: cytochrome c oxidase subunit I [K02274; EC 7.1.1.9]
ACMV_26320: cytochrome c oxidase subunit II [K02275; EC 7.1.1.9]
cyoA (ACMV_07950): cytochrome o ubiquinol oxidase subunit II [K02297; EC 7.1.1.3]
cyoB (ACMV_07960): cytochrome o ubiquinol oxidase subunit I [K02298; EC 7.1.1.3]
cyoC (ACMV_07970): cytochrome o ubiquinol oxidase subunit III [K02299]
ACMV_23450: cytochrome c [K08738]

Modules complete in this genome
NADH:quinone oxidoreductase, prokaryotes (M00144)
Succinate dehydrogenase, prokaryotes (M00149)
Cytochrome c oxidase, prokaryotes (M00155)
